ORGLA02G0312200 targets (part 15 of 15)
Oryza glaberrima, PlantRegMap

Genes with the motif in their promoter, continued:
ORGLA11G0100800, ORGLA11G0100900, ORGLA11G0101000, ORGLA11G0101100, ORGLA11G0101200, ORGLA11G0101400, ORGLA11G0101500, ORGLA11G0101600, ORGLA11G0102300, ORGLA11G0103300, ORGLA11G0103400, ORGLA11G0103500, ORGLA11G0103600, ORGLA11G0103700, ORGLA11G0103900, ORGLA11G0104600, ORGLA11G0104900, ORGLA11G0105300, ORGLA11G0105500, ORGLA11G0105600, ORGLA11G0105800, ORGLA11G0105900, ORGLA11G0106000, ORGLA11G0106200, ORGLA11G0106700,
ORGLA11G0106900, ORGLA11G0107000, ORGLA11G0107400, ORGLA11G0107900, ORGLA11G0108000, ORGLA11G0108100, ORGLA11G0108300, ORGLA11G0108400, ORGLA11G0108500, ORGLA11G0108600, ORGLA11G0108700, ORGLA11G0108800, ORGLA11G0108900, ORGLA11G0109000, ORGLA11G0109300, ORGLA11G0109500, ORGLA11G0109900, ORGLA11G0110000, ORGLA11G0110300, ORGLA11G0110400, ORGLA11G0110500, ORGLA11G0110600, ORGLA11G0110700, ORGLA11G0110900, ORGLA11G0111000,
ORGLA11G0111500, ORGLA11G0111600, ORGLA11G0112200, ORGLA11G0112300, ORGLA11G0112400, ORGLA11G0112800, ORGLA11G0113400, ORGLA11G0113500, ORGLA11G0113700, ORGLA11G0114100, ORGLA11G0114300, ORGLA11G0114600, ORGLA11G0114700, ORGLA11G0115000, ORGLA11G0115100, ORGLA11G0115300, ORGLA11G0115700, ORGLA11G0115800, ORGLA11G0116000, ORGLA11G0116300, ORGLA11G0116400, ORGLA11G0116500, ORGLA11G0116600, ORGLA11G0116800, ORGLA11G0117200,
ORGLA11G0117300, ORGLA11G0117400, ORGLA11G0117500, ORGLA11G0117700, ORGLA11G0117800, ORGLA11G0117900, ORGLA11G0118000, ORGLA11G0118200, ORGLA11G0118300, ORGLA11G0118600, ORGLA11G0119700, ORGLA11G0120200, ORGLA11G0120400, ORGLA11G0120600, ORGLA11G0120900, ORGLA11G0121100, ORGLA11G0121200, ORGLA11G0121400, ORGLA11G0121600, ORGLA11G0121700, ORGLA11G0122000, ORGLA11G0122300, ORGLA11G0123300, ORGLA11G0123700, ORGLA11G0123900,
ORGLA11G0124200, ORGLA11G0124600, ORGLA11G0124700, ORGLA11G0124900, ORGLA11G0125000, ORGLA11G0125100, ORGLA11G0125200, ORGLA11G0126100, ORGLA11G0126300, ORGLA11G0126500, ORGLA11G0127000, ORGLA11G0128400, ORGLA11G0128500, ORGLA11G0128600, ORGLA11G0128700, ORGLA11G0128800, ORGLA11G0128900, ORGLA11G0129000, ORGLA11G0129200, ORGLA11G0129500, ORGLA11G0129600, ORGLA11G0129700, ORGLA11G0130000, ORGLA11G0130100, ORGLA11G0130200,
ORGLA11G0130400, ORGLA11G0130500, ORGLA11G0130600, ORGLA11G0130800, ORGLA11G0130900, ORGLA11G0131200, ORGLA11G0131600, ORGLA11G0131700, ORGLA11G0131800, ORGLA11G0132400, ORGLA11G0132500, ORGLA11G0132700, ORGLA11G0133000, ORGLA11G0133100, ORGLA11G0133600, ORGLA11G0134200, ORGLA11G0134400, ORGLA11G0134500, ORGLA11G0134600, ORGLA11G0134800, ORGLA11G0135000, ORGLA11G0135200, ORGLA11G0135500, ORGLA11G0135600, ORGLA11G0135700,
ORGLA11G0135800, ORGLA11G0136000, ORGLA11G0136100, ORGLA11G0136200, ORGLA11G0136300, ORGLA11G0136700, ORGLA11G0137100, ORGLA11G0137400, ORGLA11G0137500, ORGLA11G0137600, ORGLA11G0137900, ORGLA11G0138000, ORGLA11G0138300, ORGLA11G0138400, ORGLA11G0138700, ORGLA11G0138900, ORGLA11G0139000, ORGLA11G0139100, ORGLA11G0139200, ORGLA11G0139300, ORGLA11G0139500, ORGLA11G0139700, ORGLA11G0140000, ORGLA11G0140400, ORGLA11G0140700,
ORGLA11G0140800, ORGLA11G0141200, ORGLA11G0141500, ORGLA11G0141600, ORGLA11G0141800, ORGLA11G0142000, ORGLA11G0142200, ORGLA11G0142300, ORGLA11G0142400, ORGLA11G0143000, ORGLA11G0143800, ORGLA11G0144400, ORGLA11G0144700, ORGLA11G0145000, ORGLA11G0145200, ORGLA11G0145300, ORGLA11G0145600, ORGLA11G0145800, ORGLA11G0145900, ORGLA11G0146000, ORGLA11G0146100, ORGLA11G0146400, ORGLA11G0146600, ORGLA11G0146700, ORGLA11G0146800,
ORGLA11G0146900, ORGLA11G0147000, ORGLA11G0147600, ORGLA11G0147700, ORGLA11G0148000, ORGLA11G0148300, ORGLA11G0148400, ORGLA11G0148600, ORGLA11G0148700, ORGLA11G0149000, ORGLA11G0149200, ORGLA11G0149300, ORGLA11G0149500, ORGLA11G0149900, ORGLA11G0150300, ORGLA11G0150400, ORGLA11G0150700, ORGLA11G0150900, ORGLA11G0151000, ORGLA11G0151200, ORGLA11G0151500, ORGLA11G0151600, ORGLA11G0151700, ORGLA11G0151800, ORGLA11G0152000,
ORGLA11G0152300, ORGLA11G0152400, ORGLA11G0152600, ORGLA11G0152800, ORGLA11G0152900, ORGLA11G0153000, ORGLA11G0153100, ORGLA11G0153400, ORGLA11G0153600, ORGLA11G0153800, ORGLA11G0154000, ORGLA11G0154400, ORGLA11G0154600, ORGLA11G0155100, ORGLA11G0155500, ORGLA11G0155800, ORGLA11G0155900, ORGLA11G0156300, ORGLA11G0156400, ORGLA11G0156500, ORGLA11G0156700, ORGLA11G0156800, ORGLA11G0156900, ORGLA11G0157200, ORGLA11G0157300,
ORGLA11G0157400, ORGLA11G0157500, ORGLA11G0157600, ORGLA11G0158400, ORGLA11G0158500, ORGLA11G0158600, ORGLA11G0158700, ORGLA11G0158800, ORGLA11G0158900, ORGLA11G0159000, ORGLA11G0159200, ORGLA11G0159300, ORGLA11G0159400, ORGLA11G0159500, ORGLA11G0159600, ORGLA11G0159700, ORGLA11G0160100, ORGLA11G0160200, ORGLA11G0160400, ORGLA11G0160900, ORGLA11G0161000, ORGLA11G0161300, ORGLA11G0161400, ORGLA11G0161700, ORGLA11G0161800,
ORGLA11G0161900, ORGLA11G0162000, ORGLA11G0162100, ORGLA11G0162200, ORGLA11G0162300, ORGLA11G0162400, ORGLA11G0162600, ORGLA11G0162800, ORGLA11G0163500, ORGLA11G0164500, ORGLA11G0164600, ORGLA11G0164700, ORGLA11G0164800, ORGLA11G0164900, ORGLA11G0165200, ORGLA11G0165300, ORGLA11G0165400, ORGLA11G0165600, ORGLA11G0166200, ORGLA11G0166400, ORGLA11G0166700, ORGLA11G0166900, ORGLA11G0167200, ORGLA11G0167300, ORGLA11G0167400,
ORGLA11G0167500, ORGLA11G0167700, ORGLA11G0167900, ORGLA11G0168100, ORGLA11G0168800, ORGLA11G0168900, ORGLA11G0169000, ORGLA11G0169100, ORGLA11G0169300, ORGLA11G0169500, ORGLA11G0170200, ORGLA11G0170300, ORGLA11G0170600, ORGLA11G0170800, ORGLA11G0171000, ORGLA11G0171100, ORGLA11G0171300, ORGLA11G0171400, ORGLA11G0171500, ORGLA11G0171700, ORGLA11G0171800, ORGLA11G0172100, ORGLA11G0172300, ORGLA11G0172600, ORGLA11G0172800,
ORGLA11G0172900, ORGLA11G0173000, ORGLA11G0173100, ORGLA11G0173400, ORGLA11G0173500, ORGLA11G0173800, ORGLA11G0174800, ORGLA11G0174900, ORGLA11G0175000, ORGLA11G0175100, ORGLA11G0175300, ORGLA11G0175400, ORGLA11G0175500, ORGLA11G0175600, ORGLA11G0175700, ORGLA11G0175900, ORGLA11G0176000, ORGLA11G0176100, ORGLA11G0176200, ORGLA11G0176600, ORGLA11G0177100, ORGLA11G0177300, ORGLA11G0177400, ORGLA11G0177500, ORGLA11G0177800,
ORGLA11G0178000, ORGLA11G0178100, ORGLA11G0178400, ORGLA11G0178500, ORGLA11G0178800, ORGLA11G0179200, ORGLA11G0179700, ORGLA11G0179900, ORGLA11G0180100, ORGLA11G0180200, ORGLA11G0181000, ORGLA11G0181100, ORGLA11G0181600, ORGLA11G0181700, ORGLA11G0181900, ORGLA11G0182200, ORGLA11G0182700, ORGLA11G0183200, ORGLA11G0183500, ORGLA11G0183600, ORGLA11G0183700, ORGLA11G0183800, ORGLA11G0184900, ORGLA11G0185300, ORGLA11G0186100,
ORGLA11G0186800, ORGLA11G0186900, ORGLA11G0187000, ORGLA11G0187500, ORGLA11G0187800, ORGLA11G0187900, ORGLA11G0188200, ORGLA11G0188400, ORGLA11G0188500, ORGLA11G0188600, ORGLA11G0189200, ORGLA11G0189300, ORGLA11G0189500, ORGLA11G0189800, ORGLA11G0189900, ORGLA11G0190000, ORGLA11G0190100, ORGLA11G0190200, ORGLA11G0190400, ORGLA11G0190700, ORGLA11G0197200, ORGLA11G0197300, ORGLA11G0197400, ORGLA11G0197700, ORGLA11G0198100,
ORGLA11G0198500, ORGLA11G0198700, ORGLA11G0198800, ORGLA11G0199000, ORGLA11G0199100, ORGLA11G0199400, ORGLA11G0199700, ORGLA11G0199800, ORGLA11G0199900, ORGLA11G0200100, ORGLA11G0200500, ORGLA11G0200800, ORGLA11G0200900, ORGLA11G0201000, ORGLA11G0201300, ORGLA11G0201600, ORGLA11G0201700, ORGLA11G0201800, ORGLA11G0202500, ORGLA11G0202700, ORGLA11G0202900, ORGLA11G0203000, ORGLA11G0203100, ORGLA11G0203400, ORGLA11G0203600,
ORGLA11G0203800, ORGLA11G0204100, ORGLA11G0204700, ORGLA11G0204900, ORGLA11G0205300, ORGLA11G0205500, ORGLA11G0206500, ORGLA11G0207000, ORGLA11G0207600, ORGLA11G0208000, ORGLA11G0208200, ORGLA11G0208600, ORGLA11G0208800, ORGLA11G0209200, ORGLA11G0209500, ORGLA11G0209600, ORGLA11G0209700, ORGLA11G0209800, ORGLA11G0209900, ORGLA11G0210400, ORGLA11G0210500, ORGLA11G0210800, ORGLA11G0211400, ORGLA11G0212000, ORGLA11G0212100,
ORGLA11G0212200, ORGLA11G0212400, ORGLA11G0212500, ORGLA11G0212600, ORGLA11G0212800, ORGLA11G0213200, ORGLA11G0213300, ORGLA11G0213400, ORGLA11G0213500, ORGLA11G0213700, ORGLA11G0214300, ORGLA11G0214400, ORGLA11G0214500, ORGLA11G0214900, ORGLA11G0215100, ORGLA11G0215400, ORGLA11G0215600, ORGLA11G0215900, ORGLA11G0216000, ORGLA11G0216900, ORGLA11G0217000, ORGLA11G0217100, ORGLA11G0217300, ORGLA11G0217600, ORGLA11G0218100,
ORGLA11G0218300, ORGLA11G0218500, ORGLA11G0218700, ORGLA11G0218800, ORGLA11G0219000, ORGLA11G0219200, ORGLA11G0219500, ORGLA11G0219600, ORGLA11G0219700, ORGLA11G0219900, ORGLA11G0220100, ORGLA11G0220300, ORGLA11G0221200, ORGLA11G0221300, ORGLA11G0221400, ORGLA11G0221500, ORGLA11G0221600, ORGLA11G0221700, ORGLA11G0221800, ORGLA11G0221900, ORGLA11G0222100, ORGLA11G0222300, ORGLA11G0222400, ORGLA11G0222500, ORGLA11G0223000,
ORGLA11G0223100, ORGLA11G0223400, ORGLA12G0000500, ORGLA12G0000600, ORGLA12G0000900, ORGLA12G0001300, ORGLA12G0001400, ORGLA12G0001500, ORGLA12G0001700, ORGLA12G0001800, ORGLA12G0001900, ORGLA12G0002000, ORGLA12G0002300, ORGLA12G0002500, ORGLA12G0002600, ORGLA12G0002700, ORGLA12G0002800, ORGLA12G0002900, ORGLA12G0003100, ORGLA12G0003200, ORGLA12G0003500, ORGLA12G0003600, ORGLA12G0004100, ORGLA12G0004200, ORGLA12G0004300,
ORGLA12G0004400, ORGLA12G0004800, ORGLA12G0005100, ORGLA12G0005200, ORGLA12G0005400, ORGLA12G0005600, ORGLA12G0005700, ORGLA12G0006100, ORGLA12G0006200, ORGLA12G0006300, ORGLA12G0006400, ORGLA12G0006700, ORGLA12G0006800, ORGLA12G0007000, ORGLA12G0007100, ORGLA12G0007200, ORGLA12G0007400, ORGLA12G0007700, ORGLA12G0008100, ORGLA12G0008200, ORGLA12G0008300, ORGLA12G0008500, ORGLA12G0009200, ORGLA12G0009300, ORGLA12G0009500,
ORGLA12G0009600, ORGLA12G0009800, ORGLA12G0010300, ORGLA12G0010400, ORGLA12G0010600, ORGLA12G0010700, ORGLA12G0010800, ORGLA12G0011500, ORGLA12G0011800, ORGLA12G0011900, ORGLA12G0012000, ORGLA12G0012100, ORGLA12G0012400, ORGLA12G0012500, ORGLA12G0012600, ORGLA12G0012700, ORGLA12G0013000, ORGLA12G0013600, ORGLA12G0014100, ORGLA12G0014400, ORGLA12G0014600, ORGLA12G0014900, ORGLA12G0015200, ORGLA12G0016200, ORGLA12G0016300,
ORGLA12G0016400, ORGLA12G0016600, ORGLA12G0016700, ORGLA12G0016900, ORGLA12G0017000, ORGLA12G0017400, ORGLA12G0017500, ORGLA12G0017700, ORGLA12G0017800, ORGLA12G0018000, ORGLA12G0018300, ORGLA12G0018500, ORGLA12G0018700, ORGLA12G0019000, ORGLA12G0019500, ORGLA12G0019600, ORGLA12G0020500, ORGLA12G0020800, ORGLA12G0020900, ORGLA12G0021000, ORGLA12G0021200, ORGLA12G0021600, ORGLA12G0021700, ORGLA12G0022000, ORGLA12G0022300,
ORGLA12G0022400, ORGLA12G0022700, ORGLA12G0022800, ORGLA12G0022900, ORGLA12G0023000, ORGLA12G0023100, ORGLA12G0023200, ORGLA12G0023400, ORGLA12G0023500, ORGLA12G0023600, ORGLA12G0023800, ORGLA12G0024000, ORGLA12G0024600, ORGLA12G0024700, ORGLA12G0024900, ORGLA12G0025100, ORGLA12G0025200, ORGLA12G0025300, ORGLA12G0025700, ORGLA12G0026000, ORGLA12G0026200, ORGLA12G0026400, ORGLA12G0026500, ORGLA12G0026700, ORGLA12G0026900,
ORGLA12G0027000, ORGLA12G0027100, ORGLA12G0027300, ORGLA12G0027400, ORGLA12G0027700, ORGLA12G0028000, ORGLA12G0028100, ORGLA12G0028200, ORGLA12G0028300, ORGLA12G0028400, ORGLA12G0028500, ORGLA12G0028700, ORGLA12G0029200, ORGLA12G0029300, ORGLA12G0029400, ORGLA12G0029500, ORGLA12G0029700, ORGLA12G0030100, ORGLA12G0030200, ORGLA12G0030600, ORGLA12G0030800, ORGLA12G0031100, ORGLA12G0031200, ORGLA12G0031300, ORGLA12G0031400,
ORGLA12G0031500, ORGLA12G0031700, ORGLA12G0031800, ORGLA12G0032300, ORGLA12G0032400, ORGLA12G0032800, ORGLA12G0032900, ORGLA12G0033000, ORGLA12G0033100, ORGLA12G0033300, ORGLA12G0033500, ORGLA12G0033800, ORGLA12G0033900, ORGLA12G0034100, ORGLA12G0034200, ORGLA12G0034300, ORGLA12G0034400, ORGLA12G0034500, ORGLA12G0034600, ORGLA12G0034700, ORGLA12G0034800, ORGLA12G0035100, ORGLA12G0035200, ORGLA12G0035300, ORGLA12G0035400,
ORGLA12G0035500, ORGLA12G0035600, ORGLA12G0035700, ORGLA12G0035800, ORGLA12G0036000, ORGLA12G0036500, ORGLA12G0036600, ORGLA12G0036700, ORGLA12G0036800, ORGLA12G0037000, ORGLA12G0037100, ORGLA12G0037200, ORGLA12G0037500, ORGLA12G0037700, ORGLA12G0037900, ORGLA12G0038400, ORGLA12G0038500, ORGLA12G0038600, ORGLA12G0038800, ORGLA12G0038900, ORGLA12G0039000, ORGLA12G0039100, ORGLA12G0039200, ORGLA12G0039300, ORGLA12G0039500,
ORGLA12G0039600, ORGLA12G0039900, ORGLA12G0040200, ORGLA12G0040400, ORGLA12G0040500, ORGLA12G0040700, ORGLA12G0040800, ORGLA12G0040900, ORGLA12G0041000, ORGLA12G0041100, ORGLA12G0041300, ORGLA12G0041400, ORGLA12G0041600, ORGLA12G0041700, ORGLA12G0041800, ORGLA12G0041900, ORGLA12G0042000, ORGLA12G0042100, ORGLA12G0042200, ORGLA12G0042600, ORGLA12G0042700, ORGLA12G0042900, ORGLA12G0043000, ORGLA12G0043100, ORGLA12G0043200,
ORGLA12G0043300, ORGLA12G0043600, ORGLA12G0043700, ORGLA12G0043800, ORGLA12G0044000, ORGLA12G0044100, ORGLA12G0044200, ORGLA12G0044300, ORGLA12G0044400, ORGLA12G0044500, ORGLA12G0044600, ORGLA12G0044700, ORGLA12G0045000, ORGLA12G0045300, ORGLA12G0045500, ORGLA12G0045700, ORGLA12G0045800, ORGLA12G0045900, ORGLA12G0046000, ORGLA12G0046500, ORGLA12G0046600, ORGLA12G0046700, ORGLA12G0047000, ORGLA12G0047100, ORGLA12G0047600,
ORGLA12G0047700, ORGLA12G0048500, ORGLA12G0048700, ORGLA12G0048900, ORGLA12G0049200, ORGLA12G0049300, ORGLA12G0049700, ORGLA12G0049800, ORGLA12G0049900, ORGLA12G0050200, ORGLA12G0050500, ORGLA12G0051000, ORGLA12G0051100, ORGLA12G0051400, ORGLA12G0051500, ORGLA12G0051600, ORGLA12G0051900, ORGLA12G0052100, ORGLA12G0052500, ORGLA12G0052700, ORGLA12G0052900, ORGLA12G0053100, ORGLA12G0053300, ORGLA12G0053400, ORGLA12G0053500,
ORGLA12G0054000, ORGLA12G0054100, ORGLA12G0054300, ORGLA12G0054500, ORGLA12G0054700, ORGLA12G0054900, ORGLA12G0055000, ORGLA12G0055100, ORGLA12G0055200, ORGLA12G0056000, ORGLA12G0056200, ORGLA12G0056900, ORGLA12G0057100, ORGLA12G0057400, ORGLA12G0057600, ORGLA12G0058000, ORGLA12G0058200, ORGLA12G0058500, ORGLA12G0058800, ORGLA12G0059300, ORGLA12G0059400, ORGLA12G0059500, ORGLA12G0059600, ORGLA12G0059700, ORGLA12G0060100,
ORGLA12G0060200, ORGLA12G0060300, ORGLA12G0060400, ORGLA12G0060700, ORGLA12G0061000, ORGLA12G0061100, ORGLA12G0061400, ORGLA12G0061700, ORGLA12G0061800, ORGLA12G0062100, ORGLA12G0062200, ORGLA12G0062500, ORGLA12G0062800, ORGLA12G0062900, ORGLA12G0063100, ORGLA12G0063200, ORGLA12G0063300, ORGLA12G0063400, ORGLA12G0064400, ORGLA12G0064800, ORGLA12G0064900, ORGLA12G0065000, ORGLA12G0065100, ORGLA12G0065600, ORGLA12G0066000,
ORGLA12G0066600, ORGLA12G0066800, ORGLA12G0066900, ORGLA12G0067400, ORGLA12G0067600, ORGLA12G0067700, ORGLA12G0068100, ORGLA12G0068200, ORGLA12G0068300, ORGLA12G0068400, ORGLA12G0068700, ORGLA12G0069000, ORGLA12G0069100, ORGLA12G0069200, ORGLA12G0069300, ORGLA12G0069500, ORGLA12G0070600, ORGLA12G0071400, ORGLA12G0071600, ORGLA12G0071700, ORGLA12G0071900, ORGLA12G0072000, ORGLA12G0072100, ORGLA12G0072200, ORGLA12G0072500,
ORGLA12G0072700, ORGLA12G0072800, ORGLA12G0073300, ORGLA12G0073900, ORGLA12G0074400, ORGLA12G0074500, ORGLA12G0075000, ORGLA12G0075100, ORGLA12G0075400, ORGLA12G0075700, ORGLA12G0075800, ORGLA12G0075900, ORGLA12G0076000, ORGLA12G0076600, ORGLA12G0077200, ORGLA12G0077500, ORGLA12G0077600, ORGLA12G0077700, ORGLA12G0077800, ORGLA12G0077900, ORGLA12G0078200, ORGLA12G0078400, ORGLA12G0078600, ORGLA12G0078700, ORGLA12G0079000,
ORGLA12G0079100, ORGLA12G0079300, ORGLA12G0079600, ORGLA12G0079700, ORGLA12G0079800, ORGLA12G0080100, ORGLA12G0080400, ORGLA12G0080500, ORGLA12G0080600, ORGLA12G0080700, ORGLA12G0080900, ORGLA12G0081300, ORGLA12G0081500, ORGLA12G0081600, ORGLA12G0082500, ORGLA12G0082700, ORGLA12G0082900, ORGLA12G0083000, ORGLA12G0083200, ORGLA12G0083300, ORGLA12G0083400, ORGLA12G0083600, ORGLA12G0083700, ORGLA12G0083900, ORGLA12G0084000,
ORGLA12G0084100, ORGLA12G0085000, ORGLA12G0085200, ORGLA12G0085500, ORGLA12G0085600, ORGLA12G0085800, ORGLA12G0086400, ORGLA12G0086500, ORGLA12G0086800, ORGLA12G0086900, ORGLA12G0087100, ORGLA12G0087400, ORGLA12G0087600, ORGLA12G0088000, ORGLA12G0088300, ORGLA12G0088400, ORGLA12G0088600, ORGLA12G0088700, ORGLA12G0088800, ORGLA12G0089000, ORGLA12G0089400, ORGLA12G0089500, ORGLA12G0089600, ORGLA12G0089700, ORGLA12G0089800,
ORGLA12G0090000, ORGLA12G0090100, ORGLA12G0090400, ORGLA12G0090500, ORGLA12G0090800, ORGLA12G0091000, ORGLA12G0091100, ORGLA12G0091200, ORGLA12G0091700, ORGLA12G0091800, ORGLA12G0092000, ORGLA12G0092200, ORGLA12G0092400, ORGLA12G0093000, ORGLA12G0093200, ORGLA12G0093300, ORGLA12G0093500, ORGLA12G0093800, ORGLA12G0093900, ORGLA12G0094100, ORGLA12G0094400, ORGLA12G0094500, ORGLA12G0094600, ORGLA12G0094800, ORGLA12G0095000,
ORGLA12G0095400, ORGLA12G0095700, ORGLA12G0095900, ORGLA12G0096300, ORGLA12G0096400, ORGLA12G0096700, ORGLA12G0096800, ORGLA12G0096900, ORGLA12G0097100, ORGLA12G0097900, ORGLA12G0098100, ORGLA12G0098300, ORGLA12G0098600, ORGLA12G0098800, ORGLA12G0098900, ORGLA12G0099100, ORGLA12G0099500, ORGLA12G0099600, ORGLA12G0099700, ORGLA12G0100500, ORGLA12G0100800, ORGLA12G0101600, ORGLA12G0101800, ORGLA12G0102000, ORGLA12G0102900,
ORGLA12G0103100, ORGLA12G0103400, ORGLA12G0103700, ORGLA12G0103800, ORGLA12G0104100, ORGLA12G0104200, ORGLA12G0104300, ORGLA12G0105100, ORGLA12G0105600, ORGLA12G0105700, ORGLA12G0106200, ORGLA12G0106300, ORGLA12G0106800, ORGLA12G0106900, ORGLA12G0107000, ORGLA12G0107100, ORGLA12G0107200, ORGLA12G0107900, ORGLA12G0108100, ORGLA12G0108300, ORGLA12G0108400, ORGLA12G0108500, ORGLA12G0108800, ORGLA12G0108900, ORGLA12G0109100,
ORGLA12G0109400, ORGLA12G0110100, ORGLA12G0110600, ORGLA12G0111000, ORGLA12G0111200, ORGLA12G0112000, ORGLA12G0112100, ORGLA12G0112200, ORGLA12G0112400, ORGLA12G0112500, ORGLA12G0112600, ORGLA12G0113000, ORGLA12G0113600, ORGLA12G0113800, ORGLA12G0113900, ORGLA12G0114000, ORGLA12G0114100, ORGLA12G0114300, ORGLA12G0114400, ORGLA12G0114800, ORGLA12G0114900, ORGLA12G0115000, ORGLA12G0115100, ORGLA12G0115400, ORGLA12G0115500,
ORGLA12G0115700, ORGLA12G0115800, ORGLA12G0116100, ORGLA12G0116300, ORGLA12G0116700, ORGLA12G0116800, ORGLA12G0116900, ORGLA12G0117000, ORGLA12G0117100, ORGLA12G0117300, ORGLA12G0118000, ORGLA12G0118200, ORGLA12G0118300, ORGLA12G0118400, ORGLA12G0118600, ORGLA12G0118700, ORGLA12G0119000, ORGLA12G0119100, ORGLA12G0120100, ORGLA12G0120200, ORGLA12G0120300, ORGLA12G0120400, ORGLA12G0120500, ORGLA12G0120600, ORGLA12G0120700,
ORGLA12G0120900, ORGLA12G0121000, ORGLA12G0121100, ORGLA12G0122000, ORGLA12G0122300, ORGLA12G0122600, ORGLA12G0122700, ORGLA12G0123100, ORGLA12G0123200, ORGLA12G0123300, ORGLA12G0123500, ORGLA12G0123900, ORGLA12G0124100, ORGLA12G0124300, ORGLA12G0124400, ORGLA12G0124500, ORGLA12G0125400, ORGLA12G0125500, ORGLA12G0125600, ORGLA12G0125700, ORGLA12G0125800, ORGLA12G0125900, ORGLA12G0126000, ORGLA12G0126100, ORGLA12G0126300,
ORGLA12G0126800, ORGLA12G0126900, ORGLA12G0127000, ORGLA12G0127100, ORGLA12G0127200, ORGLA12G0127300, ORGLA12G0127600, ORGLA12G0127700, ORGLA12G0127800, ORGLA12G0128000, ORGLA12G0128100, ORGLA12G0128300, ORGLA12G0128500, ORGLA12G0129000, ORGLA12G0129500, ORGLA12G0129700, ORGLA12G0129800, ORGLA12G0129900, ORGLA12G0130000, ORGLA12G0130100, ORGLA12G0130300, ORGLA12G0130500, ORGLA12G0130700, ORGLA12G0130800, ORGLA12G0130900,
ORGLA12G0131100, ORGLA12G0131200, ORGLA12G0131300, ORGLA12G0131700, ORGLA12G0132300, ORGLA12G0132400, ORGLA12G0132600, ORGLA12G0132700, ORGLA12G0132900, ORGLA12G0133000, ORGLA12G0133100, ORGLA12G0133200, ORGLA12G0133400, ORGLA12G0133600, ORGLA12G0133700, ORGLA12G0133800, ORGLA12G0133900, ORGLA12G0134100, ORGLA12G0134300, ORGLA12G0134400, ORGLA12G0134700, ORGLA12G0134900, ORGLA12G0135000, ORGLA12G0135100, ORGLA12G0135200,
ORGLA12G0135300, ORGLA12G0135500, ORGLA12G0135600, ORGLA12G0135700, ORGLA12G0135800, ORGLA12G0135900, ORGLA12G0136000, ORGLA12G0136200, ORGLA12G0136300, ORGLA12G0136400, ORGLA12G0136500, ORGLA12G0136600, ORGLA12G0137500, ORGLA12G0137700, ORGLA12G0138000, ORGLA12G0138200, ORGLA12G0138300, ORGLA12G0138400, ORGLA12G0138500, ORGLA12G0138600, ORGLA12G0139100, ORGLA12G0139400, ORGLA12G0139500, ORGLA12G0139600, ORGLA12G0139700,
ORGLA12G0139800, ORGLA12G0139900, ORGLA12G0140100, ORGLA12G0140300, ORGLA12G0140400, ORGLA12G0140600, ORGLA12G0140800, ORGLA12G0141000, ORGLA12G0141100, ORGLA12G0141200, ORGLA12G0141300, ORGLA12G0141400, ORGLA12G0141500, ORGLA12G0141700, ORGLA12G0141800, ORGLA12G0141900, ORGLA12G0142000, ORGLA12G0142100, ORGLA12G0142200, ORGLA12G0142400, ORGLA12G0142500, ORGLA12G0142600, ORGLA12G0142700, ORGLA12G0142800, ORGLA12G0143100,
ORGLA12G0143200, ORGLA12G0143300, ORGLA12G0143400, ORGLA12G0144000, ORGLA12G0144100, ORGLA12G0144200, ORGLA12G0144500, ORGLA12G0144600, ORGLA12G0144700, ORGLA12G0145200, ORGLA12G0145400, ORGLA12G0145700, ORGLA12G0145800, ORGLA12G0145900, ORGLA12G0146000, ORGLA12G0146400, ORGLA12G0146500, ORGLA12G0146600, ORGLA12G0146700, ORGLA12G0146800, ORGLA12G0146900, ORGLA12G0147100, ORGLA12G0147400, ORGLA12G0147500, ORGLA12G0147700,
ORGLA12G0147800, ORGLA12G0148000, ORGLA12G0148100, ORGLA12G0148200, ORGLA12G0148300, ORGLA12G0148600, ORGLA12G0148800, ORGLA12G0148900, ORGLA12G0149100, ORGLA12G0149200, ORGLA12G0149300, ORGLA12G0149500, ORGLA12G0149600, ORGLA12G0149700, ORGLA12G0149800, ORGLA12G0150000, ORGLA12G0150500, ORGLA12G0150700, ORGLA12G0150800, ORGLA12G0151100, ORGLA12G0151200, ORGLA12G0151700, ORGLA12G0151800, ORGLA12G0152000, ORGLA12G0152300,
ORGLA12G0152400, ORGLA12G0152700, ORGLA12G0152800, ORGLA12G0153000, ORGLA12G0153200, ORGLA12G0153300, ORGLA12G0153600, ORGLA12G0153800, ORGLA12G0154000, ORGLA12G0154500, ORGLA12G0154700, ORGLA12G0154800, ORGLA12G0155000, ORGLA12G0155100, ORGLA12G0155200, ORGLA12G0155300, ORGLA12G0155400, ORGLA12G0155500, ORGLA12G0155700, ORGLA12G0155900, ORGLA12G0156300, ORGLA12G0156400, ORGLA12G0156800, ORGLA12G0156900, ORGLA12G0157000,
ORGLA12G0157100, ORGLA12G0157300, ORGLA12G0157400, ORGLA12G0157900, ORGLA12G0158000, ORGLA12G0158600, ORGLA12G0158800, ORGLA12G0158900, ORGLA12G0159100, ORGLA12G0159200, ORGLA12G0159400, ORGLA12G0159500, ORGLA12G0159700, ORGLA12G0160000, ORGLA12G0160100, ORGLA12G0160200, ORGLA12G0160800, ORGLA12G0160900, ORGLA12G0161000, ORGLA12G0161100, ORGLA12G0161300, ORGLA12G0161400, ORGLA12G0161500, ORGLA12G0161600, ORGLA12G0161700,
ORGLA12G0161900, ORGLA12G0162100, ORGLA12G0162200, ORGLA12G0162300, ORGLA12G0162500, ORGLA12G0162600, ORGLA12G0162800, ORGLA12G0162900, ORGLA12G0163000, ORGLA12G0163100, ORGLA12G0163200, ORGLA12G0163800, ORGLA12G0163900, ORGLA12G0164200, ORGLA12G0164300, ORGLA12G0164400, ORGLA12G0164700, ORGLA12G0164800, ORGLA12G0165000, ORGLA12G0165100, ORGLA12G0165200, ORGLA12G0165600, ORGLA12G0165700, ORGLA12G0165800, ORGLA12G0166300,
ORGLA12G0166400, ORGLA12G0166500, ORGLA12G0166700, ORGLA12G0166800, ORGLA12G0167300, ORGLA12G0167400, ORGLA12G0167500, ORGLA12G0167600, ORGLA12G0167700, ORGLA12G0167800, ORGLA12G0167900, ORGLA12G0168400, ORGLA12G0168600, ORGLA12G0168800, ORGLA12G0168900, ORGLA12G0169100, ORGLA12G0169500, ORGLA12G0169700, ORGLA12G0169800, ORGLA12G0170100, ORGLA12G0170200, ORGLA12G0170300, ORGLA12G0170500, ORGLA12G0170700, ORGLA12G0170800,
ORGLA12G0171000, ORGLA12G0171100, ORGLA12G0171900, ORGLA12G0172000, ORGLA12G0172100, ORGLA12G0172500, ORGLA12G0172600, ORGLA12G0172900, ORGLA12G0173100, ORGLA12G0173200, ORGLA12G0173300, ORGLA12G0173500, ORGLA12G0173700, ORGLA12G0173800, ORGLA12G0174000, ORGLA12G0174200, ORGLA12G0174300, ORGLA12G0174800, ORGLA12G0175000, ORGLA12G0175100, ORGLA12G0175200, ORGLA12G0175300, ORGLA12G0175400, ORGLA12G0175500, ORGLA12G0176300,
ORGLA12G0176700, ORGLA12G0176800, ORGLA12G0177100, ORGLA12G0177200, ORGLA12G0177300, ORGLA12G0178100, ORGLA12G0178300, ORGLA12G0178400, ORGLA12G0179700, ORGLA12G0179800, ORGLA12G0179900, ORGLA12G0180200, ORGLA12G0180300, ORGLA12G0180400, ORGLA12G0180600, ORGLA12G0180700, ORGLA12G0181000, ORGLA12G0181300, ORGLA12G0181500, ORGLA12G0181700, ORGLA12G0181900, ORGLA12G0182000, ORGLA12G0182200, ORGLA12G0182800, ORGLA12G0182900,
ORGLA12G0183100, ORGLA12G0183200, ORGLA12G0183800, ORGLA12G0184000, ORGLA12G0184100, ORGLA12G0184200, ORGLA12G0184800, ORGLA12G0184900, ORGLA12G0185100, ORGLA12G0185200, ORGLA12G0185700, ORGLA12G0185800, ORGLA12G0186000, ORGLA12G0186800, ORGLA12G0187700, ORGLA12G0188000, ORGLA12G0188700, ORGLA12G0189600, ORGLA12G0189800, ORGLA12G0190300, ORGLA12G0190900, ORGLA12G0191100, ORGLA12G0191800, ORGLA12G0191900, ORGLA12G0192100,
ORGLA12G0192700, ORGLA12G0193900, ORGLA12G0195800, ORGLA12G0195900, ORGLA12G0196300, ORGLA12G0196400, ORGLA12G0196500, ORGLA12G0196700, ORGLA12G0196900, ORGLA12G0197100, ORGLA12G0197200, ORGLA12G0197300, ORGLA12G0197400, ORGLA12G0197500, ORGLA12G0197600, ORGLA12G0197800, ORGLA12G0198000, ORGLA12G0198100, ORGLA12G0198300, ORGLA12G0198400, ORGLA12G0198500, ORGLA12G0198600, ORGLA12G0198800, ORGLA12G0199000, ORGLA12G0199300,
ORGLA12G0199700, ORGLA12G0199900, ORGLA12G0200100, ORGLA12G0200200, ORGLA12G0200300, ORGLA12G0200900, ORGLA12G0201000, ORGLA12G0201400, ORGLA12G0201500, ORGLA12G0201700, ORGLA12G0201800, ORGLA12G0202100, ORGLA12G0202200, ORGLA12G0202600, ORGLA12G0203000, ORGLA12G0203300, ORGLA12G0203400, ORGLA12G0203600, ORGLA12G0203700, ORGLA12G0203900, ORGLA12G0204000, ORGLA12G0204200, ORGLA12G0204300, ORGLA12G0204600, ORGLA12G0204800,
ORGLA12G0204900, ORGLA12G0205000, ORGLA12G0205100, ORGLA12G0205200, ORGLA12G0205300, ORGLA12G0205500, ORGLA12G0205600, ORGLA12G0205900, ORGLA12G0206000, ORGLA12G0206300, ORGLA12G0206400, ORGLA12G0206500, ORGLA12G0206600, ORGLA12G0207000, ORGLA12G0207400, ORGLA12G0207500, ORGLA12G0207600, ORGLA12G0207700, PFK, PFP-ALPHA, PSD2, RBCS, rpl22, TOP6A
